Pyridoxal phosphate biosynthesis in Ketobacter alkanivorans GI5

Genome GCF_002863865.1 (Gammaproteobacteria); 4 of 8 orthologous groups present.

- dxs, Deoxyxylulose-5-phosphate synthase (COG1154; EC 2.2.1.7): Kalk_RS15330 (WP_101895079.1, 637 aa)
- pdxA, 4-hydroxy-L-threonine phosphate dehydrogenase PdxA (COG1995; EC 1.1.1.262): Kalk_RS15780 (WP_101895166.1, 332 aa)
- pdxJ, Pyridoxine 5'-phosphate synthase PdxJ (COG0854; EC 2.6.99.2): Kalk_RS04825 (WP_101893122.1, 246 aa)
- pdxH, Pyridoxine/pyridoxamine 5'-phosphate oxidase (COG0259; EC 1.4.3.5): Kalk_RS19410 (WP_101895832.1, 211 aa)
Not found in this genome: PdxB (COG1052), pdxK (COG2240), SNZ1 (COG0214), SNZ2 (COG0311)
